One subsystem of Gut microbiome atlas model msp_1501, a genome-scale metabolic model of unclassified Lachnospiraceae (metagenomic species pangenome msp_1501): 15 reactions.
The model file names no subsystems; reactions are grouped by the subsystem or pathway that their identifiers have in BiGG, VMH, KEGG or MetaCyc, so a group may be only a fragment of its pathway.

- H2O + 2-Oxoglutaramate → NH3 + 2-Oxoglutarate in the cytosol. 2-Oxoglutaramate amidohydrolase (EC 3.5.1.3), no gene assigned.
- NADPH + 2-Oxoglutarate + L-Glutamine + H+ → NADP + 2 L-Glutamate in the cytosol. L-Glutamate:NADP+ oxidoreductase (transaminating) (EC 1.4.1.13), no gene assigned.
- ATP + NH3 + L-Glutamate → ADP + Phosphate + L-Glutamine + H+ in the cytosol. L-Glutamate:ammonia ligase (ADP-forming) (EC 6.3.1.2), no gene assigned.
- H2O + L-Glutamine → NH3 + L-Glutamate in the cytosol. L-Glutamine amidohydrolase (EC 3.5.1.2, 3.5.1.38, 6.3.5.5), no gene assigned.
- L-Glutamate + H+ → CO2 + GABA in the cytosol. L-Glutamate 1-carboxy-lyase (EC 4.1.1.15, 4.1.1.19), no gene assigned.
- 2-Oxoglutarate + GABA ⇌ L-Glutamate + 4-Oxobutanoate in the cytosol. 4-Aminobutanoate:2-oxoglutarate aminotransferase (EC 2.6.1.19), no gene assigned.
- 2-Oxoglutarate + L-Aspartate ⇌ L-Glutamate + Oxaloacetate in the cytosol. L-Aspartate:2-oxoglutarate aminotransferase (EC 2.6.1.1), no gene assigned.
- H2O + ATP + L-Aspartate + L-Glutamine → PPi + AMP + L-Glutamate + L-Asparagine in the cytosol. L-aspartate:L-glutamine amido-ligase (AMP-forming) (EC 6.3.5.4), no gene assigned.
- H2O + L-Asparagine → NH3 + L-Aspartate in the cytosol. L-Asparagine amidohydrolase (EC 3.5.1.1, 3.5.1.38), no gene assigned.
- H2O + O2 + L-Aspartate → NH3 + H2O2 + Oxaloacetate in the cytosol. L-Aspartic acid:oxygen oxidoreductase (deaminating) (EC 1.4.3.2, 1.4.3.16), no gene assigned.
- ATP + L-Aspartate + Citrulline ⇌ PPi + AMP + L-Argininosuccinate in the cytosol. L-Citrulline:L-aspartate ligase (AMP-forming) (EC 6.3.4.5), no gene assigned.
- L-Argininosuccinate → L-Arginine + Fumarate in the cytosol. N-(L-Argininosuccinate) arginie-lyase (EC 4.3.2.1), no gene assigned.
- L-Glutamine + D-fructose-6-phosphate → L-Glutamate + D-Glucosamine phosphate in the cytosol. L-Glutamine:D-fructose-6-phosphate aminotransferase (hexose (EC 2.6.1.16), no gene assigned.
- NADPH + NH3 + 2-Oxoglutarate + H+ → H2O + NADP + L-Glutamate in the cytosol. L-Glutamate:NADP+ oxidoreductase (deaminating) (EC 1.4.1.3, 1.4.1.4), no gene assigned.
- H2O + 2-Oxosuccinamate → NH3 + Oxaloacetate in the cytosol. 2-Oxosuccinamate amidohydrolase (EC 3.5.1.3), no gene assigned.

Subsystem: Alanine, aspartate and glutamate metabolism